# Taurine and hypotaurine metabolism - Candidatus Riesia pediculicola
KEGG pathway rip00430
Organism: Candidatus Riesia pediculicola (Prokaryotes > Bacteria > Enterobacteria > Riesia)
The steps and any description are KEGG's general ones. This genome's genes are matched to them by orthology.
Only part of this genome's gene assignments is listed here.
Class: Metabolism > Metabolism of other amino acids

Phosphate acetyltransferase-acetate kinase pathway, acetyl-CoA => acetate (module M00579, complete in this genome)
1) Acetyl-CoA <=> Acetyl phosphate. Acetyl-CoA + Orthophosphate <=> CoA + Acetyl phosphate (R00230, EC 2.3.1.8). Catalysed by phosphate acetyltransferase: RIEPE_0509.
2) Acetyl phosphate <=> Acetate. ATP + Acetate <=> ADP + Acetyl phosphate (R00315, EC 2.7.2.1). Catalysed by acetate kinase: ackA (RIEPE_0510).

Modules complete in this genome
  Phosphate acetyltransferase-acetate kinase pathway, acetyl-CoA => acetate (M00579)
